Polypeptide chain elongation in Brevibacterium ravenspurgense

Class: Protein biosynthesis. Proteins placed by automatic annotation (unreviewed entries).

Other members. Genes: efp (Bravens_01122, A0A150H7L6)
